Beta-ketoadipate pathway in Acinetobacter gandensis

Class: Aromatic compound metabolism. Proteins placed by automatic annotation (unreviewed entries).

Sub-pathway: 5-oxo-4,5-dihydro-2-furylacetate from catechol
Step 1 of 3: catechol 1,2-dioxygenase (EC 1.13.11.1). Genes: A9J31_08840 (A0A1A7R7C0)
  catechol + O2 = cis,cis-muconate + 2 H(+) [RHEA:23852]
Step 3 of 3: muconolactone Delta-isomerase (EC 5.3.3.4). Genes: A9J31_08845 (A0A1A7RAN9)
  (S)-muconolactone = (4,5-dihydro-5-oxofuran-2-yl)-acetate [RHEA:12348]
